Organism: Carica papaya
Source: MapMan bin assignment (PLAZA 5.0)

Hydroxylase activities (4):
Cpa.g.sc107.106, Cpa.g.sc123.12, Cpa.g.sc5.131, Cpa.g.sc8.285

Violaxanthin de-epoxidase (1):
Cpa.g.sc51.78

Zeaxanthin epoxidase (1):
Cpa.g.sc55.146

Neoxanthin synthase (1):
Cpa.g.sc282.10

Neoxanthin cofactor (1):
Cpa.g.sc498.3

MapMan bin: Secondary metabolism > terpenoids > carotenoid biosynthesis > xanthophylls
Identifier: 9.1.6.2
Parent bin: Secondary metabolism > terpenoids > carotenoid biosynthesis
Child terms with annotated genes: Secondary metabolism > terpenoids > carotenoid biosynthesis > xanthophylls > carotenoid hydroxylase activities (4); Secondary metabolism > terpenoids > carotenoid biosynthesis > xanthophylls > violaxanthin de-epoxidase (VDE) (1); Secondary metabolism > terpenoids > carotenoid biosynthesis > xanthophylls > zeaxanthin epoxidase (ZEP) (1); Secondary metabolism > terpenoids > carotenoid biosynthesis > xanthophylls > neoxanthin synthase (ABA4) (1); Secondary metabolism > terpenoids > carotenoid biosynthesis > xanthophylls > neoxanthin biosynthesis cofactor (NXD1) (1)
